Pathway: Butanoate metabolism - Ampullimonas aquatilis
KEGG pathway aaqa00650
Organism: Ampullimonas aquatilis (Prokaryotes > Bacteria > Betaproteobacteria > Ampullimonas)
The steps and any description are KEGG's general ones. This genome's genes are matched to them by orthology.
Only part of this genome's gene assignments is listed here.
Class: Metabolism > Carbohydrate metabolism

## Reactions
  Acetoacetate <=> (R)-3-Hydroxybutanoate. (R)-3-Hydroxybutanoate + NAD+ <=> Acetoacetate + NADH + H+ (R01361, EC 1.1.1.30). Catalysed by 3-hydroxybutyrate dehydrogenase: ACMYR3_02335.
  Acetoacetate <=> Acetoacetyl-CoA. Succinyl-CoA + Acetoacetate <=> Succinate + Acetoacetyl-CoA (R00410, EC 2.8.3.5). Catalysed by 3-oxoacid CoA-transferase subunit A: ACMYR3_11695.
  Succinate <=> Fumarate. Quinone + Succinate <=> Hydroquinone + Fumarate (R02164, EC 1.3.5.1). Catalysed by succinate dehydrogenase flavoprotein subunit: sdhA (ACMYR3_11470); succinate dehydrogenase membrane anchor subunit: sdhD (ACMYR3_11475).
  Pyruvate => (S)-2-Acetolactate. (S)-2-Acetolactate + CO2 <=> 2 Pyruvate (R00226, EC 2.2.1.6). Catalysed by acetolactate synthase I/III small subunit: ilvN (ACMYR3_12325).
  Butanal => Butanoyl-CoA. Butanal + CoA + NAD+ <=> Butanoyl-CoA + NADH + H+ (R01172, EC 1.2.1.10, 1.2.1.87). Catalysed by acetaldehyde/propanal dehydrogenase: ACMYR3_10255, ACMYR3_10410, ACMYR3_13285.
  Poly-beta-hydroxybutyrate <=> (R)-3-((R)-3-Hydroxybutanoyloxy)butanoate. Poly-beta-hydroxybutyrate + H2O <=> Poly[(R)-3-hydroxybutanoate]x + (R)-3-((R)-3-Hydroxybutanoyloxy)butanoate (R05118, EC 3.1.1.75). Catalysed by poly(3-hydroxybutyrate) depolymerase: ACMYR3_06310.
